Organism: Avicennia marina
Source: MapMan bin assignment (PLAZA 5.0)

Genes assigned to this bin (3):
- MSTRG.24593
- MSTRG.468
- MSTRG.8041

MapMan bin: Cell wall organisation > cutin and suberin > biosynthesis regulation > regulatory protein (CFL)
Identifier: 21.9.3.2
Parent bin: Cell wall organisation > cutin and suberin > biosynthesis regulation
